N-acetylmuramate degradation in Solitalea canadensis DSM 3403

Class: Amino-sugar metabolism. Proteins placed by automatic annotation (unreviewed entries).

Member: N-acetylmuramic acid 6-phosphate etherase (EC 4.2.1.126). Genes: murQ (Solca_1051, H8KVA0), murQ (Solca_3193, H8KWM5)
  N-acetyl-D-muramate 6-phosphate + H2O = N-acetyl-D-glucosamine 6-phosphate + (R)-lactate [RHEA:26410]
